Organism: Phialophora macrospora. Proteins placed by automatic annotation (unreviewed entries).

Member: very-long-chain (3R)-3-hydroxyacyl-CoA dehydratase (EC 4.2.1.134). Genes: PV04_09446 (A0A0D2F964)
  a very-long-chain (3R)-3-hydroxyacyl-CoA = a very-long-chain (2E)-enoyl-CoA + H2O [RHEA:45812]
Member: very-long-chain 3-oxoacyl-CoA reductase (EC 1.1.1.330). Genes: PV04_05816 (A0A0D2FEM2)
  a very-long-chain (3R)-3-hydroxyacyl-CoA + NADP(+) = a very-long-chain 3-oxoacyl-CoA + NADPH + H(+) [RHEA:48680]

Pathway: fatty acid biosynthesis (lipid metabolism) in Phialophora macrospora.
